Reactions with no subsystem in Martelella sp. AD-3 (part 2 of 2)
Subsystem of KBase model GCF_001578105.1, a genome-scale metabolic model of Martelella sp. AD-3. It holds 217 reactions and 232 genes.

107. 6-methyl-3-hydroxy-octanoyl-ACP hydro-lyase, EC 4.2.1.0
   6-methyl-3-hydroxy-octanoyl-ACP => H2O + 6-methyl-trans-oct-2-enoyl-ACP  (cytosol)

108. 6-methyl-trans-oct-2-enoyl-ACP:NAD+ oxidoreductase (A-specific), EC 1.3.1.0
   NADH + H+ + 6-methyl-trans-oct-2-enoyl-ACP => NAD + 6-methyl-octanoyl-ACP  (cytosol)
   Genes: AZF01_RS01015 and AZF01_RS05025

109. 6-methyl-octanoyl-ACP:malonyl-[acyl-carrier-protein] C-acyltransferase (decarboxylating), EC 2.3.1.0
   Malonyl-acyl-carrierprotein- + 6-methyl-octanoyl-ACP => CO2 + ACP + 8-methyl-3-oxo-decanoyl-ACP  (cytosol)
   Genes: AZF01_RS08645 and AZF01_RS10385 and AZF01_RS08640 and AZF01_RS04830

110. 8-methyl-3-oxo-decanoyl-ACP:NADP+ oxidoreductase, EC 1.1.1.0
   NADPH + H+ + 8-methyl-3-oxo-decanoyl-ACP <=> NADP + 8-methyl-3-hydroxy-decanoyl-ACP  (cytosol)
   Genes: AZF01_RS21830 and AZF01_RS02025 and AZF01_RS15185 and AZF01_RS11470 and AZF01_RS17500 and AZF01_RS16615 and AZF01_RS14445 and AZF01_RS10395 and AZF01_RS15195 and AZF01_RS19870 and AZF01_RS07070 and AZF01_RS21515 and AZF01_RS19185 and AZF01_RS06525 and AZF01_RS21985 and AZF01_RS17335 and AZF01_RS02475 and AZF01_RS08840 and AZF01_RS16375 and AZF01_RS11510

111. 8-methyl-3-hydroxy-decanoyl-ACP hydro-lyase, EC 4.2.1.0
   8-methyl-3-hydroxy-decanoyl-ACP => H2O + 8-methyl-trans-dec-2-enoyl-ACP  (cytosol)

112. 8-methyl-trans-dec-2-enoyl-ACP:NAD+ oxidoreductase (A-specific), EC 1.3.1.0
   NADH + H+ + 8-methyl-trans-dec-2-enoyl-ACP => NAD + 8-methyl-decanoyl-ACP  (cytosol)
   Genes: AZF01_RS01015 and AZF01_RS05025

113. 8-methyl-decanoyl-ACP:malonyl-[acyl-carrier-protein] C-acyltransferase (decarboxylating), EC 2.3.1.0
   Malonyl-acyl-carrierprotein- + 8-methyl-decanoyl-ACP => CO2 + ACP + 10-methyl-3-oxo-dodecanoyl-ACP  (cytosol)
   Genes: AZF01_RS08645 and AZF01_RS10385 and AZF01_RS08640 and AZF01_RS04830

114. 10-methyl-3-oxo-dodecanoyl-ACP:NADP+ oxidoreductase, EC 1.1.1.0
   NADPH + H+ + 10-methyl-3-oxo-dodecanoyl-ACP <=> NADP + 10-methyl-3-hydroxy-dodecanoyl-ACP  (cytosol)
   Genes: AZF01_RS02025 and AZF01_RS21830 and AZF01_RS15185 and AZF01_RS11470 and AZF01_RS16615 and AZF01_RS02475 and AZF01_RS14445 and AZF01_RS17500 and AZF01_RS19870 and AZF01_RS15195 and AZF01_RS10395 and AZF01_RS07070 and AZF01_RS21515 and AZF01_RS21985 and AZF01_RS06525 and AZF01_RS19185 and AZF01_RS17335 and AZF01_RS08840 and AZF01_RS16375 and AZF01_RS11510

115. 10-methyl-3-hydroxy-dodecanoyl-ACP hydro-lyase, EC 4.2.1.0
   10-methyl-3-hydroxy-dodecanoyl-ACP => H2O + 10-methyl-trans-dodec-2-enoyl-ACP  (cytosol)

116. 10-methyl-trans-dodec-2-enoyl-ACP:NAD+ oxidoreductase (A-specific), EC 1.3.1.0
   NADH + H+ + 10-methyl-trans-dodec-2-enoyl-ACP => NAD + 10-methyl-dodecanoyl-ACP  (cytosol)
   Genes: AZF01_RS01015 and AZF01_RS05025

117. 10-methyl-dodecanoyl-ACP:malonyl-[acyl-carrier-protein] C-acyltransferase (decarboxylating), EC 2.3.1.0
   Malonyl-acyl-carrierprotein- + 10-methyl-dodecanoyl-ACP => CO2 + ACP + 12-methyl-3-oxo-tetra-decanoyl-ACP  (cytosol)
   Genes: AZF01_RS08645 and AZF01_RS10385 and AZF01_RS08640 and AZF01_RS04830

118. 12-methyl-3-oxo-tetra-decanoyl-ACP:NADP+ oxidoreductase, EC 1.1.1.0
   NADPH + H+ + 12-methyl-3-oxo-tetra-decanoyl-ACP <=> NADP + 12-methyl-3-hydroxy-tetra-decanoyl-ACP  (cytosol)
   Genes: AZF01_RS21830 and AZF01_RS02025 and AZF01_RS15185 and AZF01_RS11470 and AZF01_RS17500 and AZF01_RS16615 and AZF01_RS14445 and AZF01_RS10395 and AZF01_RS15195 and AZF01_RS19870 and AZF01_RS07070 and AZF01_RS21515 and AZF01_RS19185 and AZF01_RS21985 and AZF01_RS06525 and AZF01_RS17335 and AZF01_RS02475 and AZF01_RS08840 and AZF01_RS16375 and AZF01_RS11510

119. 12-methyl-3-hydroxy-tetra-decanoyl-ACP hydro-lyase, EC 4.2.1.0
   12-methyl-3-hydroxy-tetra-decanoyl-ACP => H2O + 12-methyl-trans-tetra-dec-2-enoyl-ACP  (cytosol)

120. 12-methyl-trans-tetra-dec-2-enoyl-ACP:NAD+ oxidoreductase (A-specific), EC 1.3.1.0
   NADH + H+ + 12-methyl-trans-tetra-dec-2-enoyl-ACP => NAD + 12-methyl-tetra-decanoyl-ACP  (cytosol)
   Genes: AZF01_RS01015 and AZF01_RS05025

121. 12-methyl-tetra-decanoyl-ACP:malonyl-[acyl-carrier-protein] C-acyltransferase (decarboxylating), EC 2.3.1.0
   Malonyl-acyl-carrierprotein- + 12-methyl-tetra-decanoyl-ACP => CO2 + ACP + 14-methyl-3-oxo-hexa-decanoyl-ACP  (cytosol)
   Genes: AZF01_RS08645 and AZF01_RS10385 and AZF01_RS08640 and AZF01_RS04830

122. 14-methyl-3-oxo-hexa-decanoyl-ACP:NADP+ oxidoreductase, EC 1.1.1.0
   NADPH + H+ + 14-methyl-3-oxo-hexa-decanoyl-ACP <=> NADP + 14-methyl-3-hydroxy-hexa-decanoyl-ACP  (cytosol)
   Genes: AZF01_RS21830 and AZF01_RS02025 and AZF01_RS11470 and AZF01_RS15185 and AZF01_RS17500 and AZF01_RS16615 and AZF01_RS14445 and AZF01_RS10395 and AZF01_RS15195 and AZF01_RS19870 and AZF01_RS07070 and AZF01_RS21515 and AZF01_RS19185 and AZF01_RS06525 and AZF01_RS21985 and AZF01_RS17335 and AZF01_RS02475 and AZF01_RS08840 and AZF01_RS16375 and AZF01_RS11510

123. 14-methyl-3-hydroxy-hexa-decanoyl-ACP hydro-lyase, EC 4.2.1.0
   14-methyl-3-hydroxy-hexa-decanoyl-ACP => H2O + 14-methyl-trans-hexa-dec-2-enoyl-ACP  (cytosol)

124. 14-methyl-trans-hexa-dec-2-enoyl-ACP:NAD+ oxidoreductase (A-specific), EC 1.3.1.0
   NADH + H+ + 14-methyl-trans-hexa-dec-2-enoyl-ACP => NAD + 14-methyl-hexa-decanoyl-ACP  (cytosol)
   Genes: AZF01_RS01015 and AZF01_RS05025

125. citrate hydroxymutase, EC 4.2.1.3
   Citrate <=> Isocitrate  (cytosol)
   Genes: AZF01_RS15940

126. (S,S)-Butane-2,3-diol:NAD+ oxidoreductase
   NAD + (S,S)-2,3-Butanediol <=> NADH + H+ + (S)-Acetoin  (cytosol)
   Genes: AZF01_RS02095 and AZF01_RS17725

127. DNA replication
   => DNA replication  (cytosol)
   Genes: AZF01_RS22335 and AZF01_RS06615 and AZF01_RS13805 and AZF01_RS12250 and AZF01_RS07005 and AZF01_RS04205 and AZF01_RS13955 and AZF01_RS13340 and AZF01_RS06670 and AZF01_RS14575 and AZF01_RS13135 and AZF01_RS11755 and AZF01_RS13720 and AZF01_RS19285 and AZF01_RS14960 and AZF01_RS06520 and AZF01_RS08895 and AZF01_RS06990 and AZF01_RS09770 and AZF01_RS23080 and AZF01_RS00935 and AZF01_RS20055 and AZF01_RS22680 and AZF01_RS00505 and AZF01_RS06675 and AZF01_RS05835 and AZF01_RS09780

128. aminopeptidase, EC 3.4.13.18
   H2O + gly-asp-L <=> Glycine + L-Aspartate  (cytosol)
   Genes: (AZF01_RS03910 and AZF01_RS11600) or AZF01_RS10330 or AZF01_RS17705 or AZF01_RS12030 or AZF01_RS02035 or AZF01_RS01080 or AZF01_RS02035

129. Gly-Phe aminopeptidase, EC 3.4.11.2
   H2O + Gly-Phe <=> Glycine + L-Phenylalanine  (cytosol)
   Genes: (AZF01_RS03910 and AZF01_RS11600) or AZF01_RS10330 or AZF01_RS17705 or AZF01_RS12030 or AZF01_RS02035 or AZF01_RS01080 or AZF01_RS02035

130. aminopeptidase, EC 3.4.13.18
   H2O + L-alanylglycine <=> Glycine + L-Alanine  (cytosol)
   Genes: (AZF01_RS03910 and AZF01_RS11600) or AZF01_RS10330 or AZF01_RS17705 or AZF01_RS12030 or AZF01_RS02035 or AZF01_RS01080 or AZF01_RS02035

131. Gly-Try aminopeptidase, EC 3.4.11.2
   H2O + Gly-Tyr <=> Glycine + L-Tyrosine  (cytosol)
   Genes: (AZF01_RS03910 and AZF01_RS11600) or AZF01_RS10330 or AZF01_RS17705 or AZF01_RS12030 or AZF01_RS02035 or AZF01_RS01080 or AZF01_RS02035

132. aminopeptidase, EC 3.4.13.18
   H2O + Gly-Gln <=> Glycine + L-Glutamine  (cytosol)
   Genes: (AZF01_RS03910 and AZF01_RS11600) or AZF01_RS10330 or AZF01_RS17705 or AZF01_RS12030 or AZF01_RS02035 or AZF01_RS01080 or AZF01_RS02035

133. Gly-Cys aminopeptidase, EC 3.4.11.2
   H2O + Gly-Cys <=> Glycine + L-Cysteine  (cytosol)
   Genes: (AZF01_RS03910 and AZF01_RS11600) or AZF01_RS10330 or AZF01_RS17705 or AZF01_RS12030 or AZF01_RS02035 or AZF01_RS01080 or AZF01_RS02035

134. methionyl aminopeptidase
   H2O + gly-glu-L <=> L-Glutamate + Glycine  (cytosol)
   Genes: (AZF01_RS03910 and AZF01_RS11600) or AZF01_RS10330 or AZF01_RS17705 or AZF01_RS12030 or AZF01_RS02035 or AZF01_RS01080 or AZF01_RS02035

135. 10-Formyltetrahydrofolate:L-glutamate ligase (ADP-forming), EC 6.3.2.12, 6.3.2.17
   ATP + L-Glutamate + 10-Formyltetrahydrofolate => ADP + Phosphate + H+ + 10-Formyl-THF-L-glutamate  (cytosol)
   Genes: AZF01_RS19935

136. methionyl aminopeptidase
   H2O + ala-L-glu-L <=> L-Glutamate + L-Alanine  (cytosol)
   Genes: (AZF01_RS03910 and AZF01_RS11600) or AZF01_RS10330 or AZF01_RS17705 or AZF01_RS12030 or AZF01_RS02035 or AZF01_RS01080 or AZF01_RS02035

137. 4-Hydroxy-L-glutamate:2-oxoglutarate aminotransferase, EC 2.6.1.23
   2-Oxoglutarate + 4-Hydroxy-L-glutamate <=> L-Glutamate + 4-Hydroxy-2-oxoglutarate  (cytosol)
   Genes: AZF01_RS16060 and AZF01_RS11580 and AZF01_RS04655 and AZF01_RS01000

138. gamma-glutamyltranspeptidase family protein, EC 2.3.2.2
   L-Glutamate + H+ + L-3-Cyanoalanine => H2O + CO2 + gamma-Glutamyl-3-aminopropiononitrile  (cytosol)
   Genes: AZF01_RS19195 and AZF01_RS04445

139. methionyl aminopeptidase
   H2O + ala-L-Thr-L <=> L-Alanine + L-Threonine  (cytosol)
   Genes: (AZF01_RS03910 and AZF01_RS11600) or AZF01_RS10330 or AZF01_RS17705 or AZF01_RS12030 or AZF01_RS02035 or AZF01_RS01080 or AZF01_RS02035

140. aminopeptidase, EC 3.4.13.18
   H2O + Ala-Gln <=> L-Alanine + L-Glutamine  (cytosol)
   Genes: (AZF01_RS03910 and AZF01_RS11600) or AZF01_RS10330 or AZF01_RS17705 or AZF01_RS12030 or AZF01_RS02035 or AZF01_RS01080 or AZF01_RS02035

141. aminopeptidase, EC 3.4.13.18
   H2O + ala-L-asp-L <=> L-Alanine + L-Aspartate  (cytosol)
   Genes: (AZF01_RS03910 and AZF01_RS11600) or AZF01_RS10330 or AZF01_RS17705 or AZF01_RS12030 or AZF01_RS02035 or AZF01_RS01080 or AZF01_RS02035

142. aminopeptidase, EC 3.4.13.18
   H2O + Ala-His <=> L-Alanine + L-Histidine  (cytosol)
   Genes: (AZF01_RS03910 and AZF01_RS11600) or AZF01_RS10330 or AZF01_RS17705 or AZF01_RS12030 or AZF01_RS02035 or AZF01_RS01080 or AZF01_RS02035

143. methionyl aminopeptidase
   H2O + H+ + met-L-ala-L <=> L-Alanine + L-Methionine  (cytosol)
   Genes: (AZF01_RS03910 and AZF01_RS11600) or AZF01_RS10330 or AZF01_RS17705 or AZF01_RS12030 or AZF01_RS02035 or AZF01_RS01080 or AZF01_RS02035

144. aminopeptidase, EC 3.4.13.18
   H2O + Gly-Met <=> Glycine + L-Methionine  (cytosol)
   Genes: (AZF01_RS03910 and AZF01_RS11600) or AZF01_RS10330 or AZF01_RS17705 or AZF01_RS12030 or AZF01_RS02035 or AZF01_RS01080 or AZF01_RS02035

145. Gly-Leu aminopeptidase, EC 3.4.11.2
   H2O + Gly-Leu <=> Glycine + L-Leucine  (cytosol)
   Genes: (AZF01_RS03910 and AZF01_RS11600) or AZF01_RS10330 or AZF01_RS17705 or AZF01_RS12030 or AZF01_RS02035 or AZF01_RS01080 or AZF01_RS02035

146. methionyl aminopeptidase
   H2O + gly-asn-L <=> Glycine + L-Asparagine  (cytosol)
   Genes: (AZF01_RS03910 and AZF01_RS11600) or AZF01_RS10330 or AZF01_RS17705 or AZF01_RS12030 or AZF01_RS02035 or AZF01_RS01080 or AZF01_RS02035

147. NAD kinase (dTTP), EC 2.7.1.23
   NAD + TTP <=> NADP + H+ + dTDP  (cytosol)
   Genes: AZF01_RS11630

148. methionyl aminopeptidase
   H2O + gly-pro-L => Glycine + L-Proline  (cytosol)
   Genes: (AZF01_RS03910 and AZF01_RS11600) or AZF01_RS10330 or AZF01_RS17705 or AZF01_RS12030 or AZF01_RS02035 or AZF01_RS01080 or AZF01_RS02035

149. (S)-2-methylbutanoyl-CoA:oxygen 2,3-oxidoreductase, EC 1.3.99.2
   O2 + 2 2-Methylbutyryl-CoA <=> 2 H2O + 2 Tiglyl-CoA  (cytosol)
   Genes: AZF01_RS17510 and AZF01_RS17505

150. FACOAL150(anteiso), EC 6.2.1.3
   ATP + CoA + fa4 => PPi + AMP + fa4coa  (cytosol)
   Genes: AZF01_RS22010 and AZF01_RS20090 and AZF01_RS07215 and AZF01_RS14440

151. NCAIR synthetase and NCAIR mutase
   ATP + H2CO3 + AIR => ADP + Phosphate + H+ + 5'-Phosphoribosyl-4-carboxy-5-aminoimidazole  (cytosol)
   Genes: AZF01_RS00165 and AZF01_RS00170

152. 14-methyl-trans-pentadec-2-enoyl-ACP:NAD+ oxidoreductase (A-specific), EC 1.3.1.0
   NADH + H+ + 14-methyl-trans-pentadec-2-enoyl-ACP => NAD + 14-methyl-pentadecanoyl-ACP  (cytosol)
   Genes: AZF01_RS01015 and AZF01_RS05025

153. 4-amino-5-hydroxymethyl-2-methylpyrimidine synthetase
   H2O + AIR <=> 0.5 O2 + Phosphate + H+ + Glycolaldehyde + Toxopyrimidine  (cytosol)
   Genes: AZF01_RS19395

154. Acetyl-CoA:carbon-dioxide ligase (ADP-forming), EC 6.4.1.2
   Acetyl-CoA + Carboxybiotin-carboxyl-carrier protein => Malonyl-CoA + Holo-[carboxylase]  (cytosol)
   Genes: AZF01_RS01525 and AZF01_RS19930

155. 10-methyl-trans-undec-2-enoyl-ACP:NAD+ oxidoreductase (A-specific), EC 1.3.1.0
   NADH + H+ + 10-methyl-trans-undec-2-enoyl-ACP => NAD + 10-methyl-undecanoyl-ACP  (cytosol)
   Genes: AZF01_RS01015 and AZF01_RS05025

156. 10-methyl-undecanoyl-ACP:malonyl-[acyl-carrier-protein] C-acyltransferase (decarboxylating), EC 2.3.1.0
   Malonyl-acyl-carrierprotein- + 10-methyl-undecanoyl-ACP => CO2 + ACP + 12-methyl-3-oxo-tridecanoyl-ACP  (cytosol)
   Genes: AZF01_RS08645 and AZF01_RS10385 and AZF01_RS08640 and AZF01_RS04830

157. 12-methyl-3-oxo-tridecanoyl-ACP:NADP+ oxidoreductase, EC 1.1.1.0
   NADPH + H+ + 12-methyl-3-oxo-tridecanoyl-ACP <=> NADP + 12-methyl-3-hydroxy-tridecanoyl-ACP  (cytosol)
   Genes: AZF01_RS21830 and AZF01_RS02025 and AZF01_RS15185 and AZF01_RS11470 and AZF01_RS17500 and AZF01_RS16615 and AZF01_RS14445 and AZF01_RS10395 and AZF01_RS15195 and AZF01_RS19870 and AZF01_RS07070 and AZF01_RS21515 and AZF01_RS19185 and AZF01_RS21985 and AZF01_RS06525 and AZF01_RS17335 and AZF01_RS02475 and AZF01_RS08840 and AZF01_RS16375 and AZF01_RS11510

158. 6-methyl-trans-hept-2-enoyl-ACP:NAD+ oxidoreductase (A-specific), EC 1.3.1.0
   NADH + H+ + 6-methyl-trans-hept-2-enoyl-ACP => NAD + 6-methyl-heptanoyl-ACP  (cytosol)
   Genes: AZF01_RS01015 and AZF01_RS05025

159. 6-methyl-heptanoyl-ACP:malonyl-[acyl-carrier-protein] C-acyltransferase (decarboxylating), EC 2.3.1.0
   Malonyl-acyl-carrierprotein- + 6-methyl-heptanoyl-ACP => CO2 + ACP + 8-methyl-3-oxo-nonanoyl-ACP  (cytosol)
   Genes: AZF01_RS08645 and AZF01_RS10385 and AZF01_RS08640 and AZF01_RS04830

160. 8-methyl-3-oxo-nonanoyl-ACP:NADP+ oxidoreductase, EC 1.1.1.0
   NADPH + H+ + 8-methyl-3-oxo-nonanoyl-ACP <=> NADP + 8-methyl-3-hydroxy-nonanoyl-ACP  (cytosol)
   Genes: AZF01_RS02025 and AZF01_RS21830 and AZF01_RS11470 and AZF01_RS15185 and AZF01_RS16615 and AZF01_RS17500 and AZF01_RS14445 and AZF01_RS02475 and AZF01_RS19870 and AZF01_RS15195 and AZF01_RS10395 and AZF01_RS07070 and AZF01_RS21515 and AZF01_RS21985 and AZF01_RS06525 and AZF01_RS19185 and AZF01_RS17335 and AZF01_RS08840 and AZF01_RS16375 and AZF01_RS11510

161. guanylate kinase (GMP:dATP)
   H+ + dATP + GMP <=> GDP + dADP  (cytosol)
   Genes: AZF01_RS10370 and AZF01_RS00015

162. Isomaltose 6-alpha-D-glucanohydrolase, EC 3.2.1.10
   H2O + Brachiose => 2 D-Glucose  (cytosol)
   Genes: AZF01_RS02130

163. D-glucose aldose-ketose-isomerase, EC 5.3.1.5
   D-Glucose <=> D-Fructose  (cytosol)
   Genes: AZF01_RS15775

164. ATP:D-fructose 6-phosphotransferase, EC 2.7.1.1, 2.7.1.4
   ATP + D-Fructose <=> ADP + H+ + D-fructose-6-phosphate  (cytosol)
   Genes: AZF01_RS15700 and AZF01_RS13310

165. diphosphate:D-fructose-6-phosphate 1-phosphotransferase, EC 2.7.1.90
   PPi + D-fructose-6-phosphate <=> Phosphate + H+ + D-fructose-1,6-bisphosphate  (cytosol)
   Genes: AZF01_RS05695

166. D-glucose-6-phosphate aldose-ketose-isomerase, EC 5.3.1.9
   D-glucose-6-phosphate <=> D-fructose-6-phosphate  (cytosol)
   Genes: AZF01_RS20905

167. beta-glucosidase (methyl-alpha-D-glucoside), EC 3.2.1.21
   H2O + alpha-Methyl-D-glucoside <=> D-Glucose + Methanol  (cytosol)
   Genes: AZF01_RS18805 and AZF01_RS16850

168. beta-glucosidase, EC 3.2.1.21
   H2O + beta-Methylglucoside <=> D-Glucose + Methanol  (cytosol)
   Genes: AZF01_RS18805 and AZF01_RS16850

169. RNA transcription
   => RNA transcription  (cytosol)
   Genes: AZF01_RS00245 and AZF01_RS13565 and AZF01_RS02235 and AZF01_RS03445 and AZF01_RS05665 and AZF01_RS08540 and AZF01_RS12495 and AZF01_RS13130 and AZF01_RS13570

170. alpha-N-arabinofuranosidase, EC 3.2.1.55
   2 H2O + Arabinan => 3 L-Arabinose  (cytosol)
   Genes: AZF01_RS17040

171. Ferrocytochrome-c:oxygen oxidoreductase, EC 1.7.2.1, 1.9.3.1
   O2 + 4 H+ + 4 Cytochrome c2+ <=> 2 H2O + 4 Cytochrome c3+  (cytosol)
   Genes: (AZF01_RS22755 and AZF01_RS05055) or (AZF01_RS05060 and AZF01_RS22750) or (AZF01_RS22750 and AZF01_RS05075)

172. aldehyde dehydrogenase (aminoacetaldehyde, NAD)
   H2O + NAD + Aminoacetaldehyde => NADH + Glycine + 2 H+  (cytosol)
   Genes: AZF01_RS03355 and AZF01_RS07225 and AZF01_RS21445 and AZF01_RS06280 and AZF01_RS14455 and AZF01_RS19840 and AZF01_RS01785 and AZF01_RS10270

173. aminopeptidase, EC 3.4.13.18
   H2O + Ala-Leu => L-Alanine + L-Leucine  (cytosol)
   Genes: (AZF01_RS03910 and AZF01_RS11600) or AZF01_RS10330 or AZF01_RS17705 or AZF01_RS12030 or AZF01_RS02035 or AZF01_RS01080 or AZF01_RS02035

174. FACOAL170(anteiso), EC 6.2.1.3
   ATP + CoA + fa12 => PPi + AMP + fa12coa  (cytosol)
   Genes: AZF01_RS22010 and AZF01_RS20090 and AZF01_RS07215 and AZF01_RS14440

175. 2-octaprenyl-6-methoxyphenol hydroxylase
   O2 + 2-Octaprenyl-6-methoxyphenol => H2O + 2-Octaprenyl-6-methoxy-1,4-benzoquinone  (cytosol)
   Genes: AZF01_RS09885 and AZF01_RS03360

176. Protein biosynthesis
   => Protein biosynthesis  (cytosol)
   Genes: AZF01_RS08060 and AZF01_RS00235 and AZF01_RS05610 and AZF01_RS16925 and AZF01_RS15210 and AZF01_RS05540 and AZF01_RS05625 and AZF01_RS20065 and AZF01_RS07815 and AZF01_RS12675 and AZF01_RS01450 and AZF01_RS05615 and AZF01_RS05585 and AZF01_RS05635 and AZF01_RS08900 and AZF01_RS02080 and AZF01_RS16940 and AZF01_RS05525 and AZF01_RS08055 and AZF01_RS05430 and AZF01_RS05565 and AZF01_RS05605 and AZF01_RS05655 and AZF01_RS05225 and AZF01_RS13355 and AZF01_RS06020 and AZF01_RS14710 and AZF01_RS12330 and AZF01_RS16990 and AZF01_RS16930 and AZF01_RS06700 and AZF01_RS13950 and AZF01_RS05365 and AZF01_RS05560 and AZF01_RS05670 and AZF01_RS00645 and AZF01_RS06655 and AZF01_RS04725 and AZF01_RS10440 and AZF01_RS05580 and AZF01_RS08235 and AZF01_RS12945 and AZF01_RS15205 and AZF01_RS02075 and AZF01_RS05660 and AZF01_RS13575 and AZF01_RS15020 and AZF01_RS07990 and AZF01_RS11810 and AZF01_RS03480 and AZF01_RS07935 and AZF01_RS00255 and AZF01_RS12575 and AZF01_RS00175 and AZF01_RS13585 and AZF01_RS12490 and AZF01_RS05630 and AZF01_RS00620 and AZF01_RS05620 and AZF01_RS05550 and AZF01_RS05280 and AZF01_RS16920 and AZF01_RS12340 and AZF01_RS05575 and AZF01_RS05520 and AZF01_RS10450 and AZF01_RS05600 and AZF01_RS05545 and AZF01_RS05595 and AZF01_RS11360 and AZF01_RS05590 and AZF01_RS13580 and AZF01_RS10435 and AZF01_RS05640 and AZF01_RS05555 and AZF01_RS05570

177. Adenosine 3',5'-bisphosphate 3'-phosphohydrolase, EC 3.1.3.7
   H2O + Adenosine 3-5-bisphosphate => Phosphate + AMP  (cytosol)
   Genes: AZF01_RS09225

178. Maltodextrin glucosidase (dextrin)
   5 H2O + Dextrin => 6 D-Glucose  (cytosol)
   Genes: AZF01_RS02130

179. 2-Acetolactate methylmutase, EC 5.4.99.3
   ALCTT <=> 2-Oxo-3-hydroxyisovalerate  (cytosol)
   Genes: AZF01_RS10830

180. 3-Oxooctodecanoyl-ACP:malonyl-[acyl-carrier-protein] C-acyltransferase (decarboxylating), EC 2.3.1.0
   hexadecanoyl-acp + Malonyl-acyl-carrierprotein- => CO2 + ACP + 3-Oxooctodecanoyl-ACP  (cytosol)
   Genes: AZF01_RS08645 and AZF01_RS10385 and AZF01_RS08640 and AZF01_RS04830

181. 3-Hydroxyoctodecanoyl-ACP:NADP+ oxidoreductase, EC 1.1.1.0
   NADPH + H+ + 3-Oxooctodecanoyl-ACP <=> NADP + 3-Hydroxyoctodecanoyl-ACP  (cytosol)
   Genes: AZF01_RS02025 and AZF01_RS21830 and AZF01_RS15185 and AZF01_RS11470 and AZF01_RS16615 and AZF01_RS02475 and AZF01_RS14445 and AZF01_RS17500 and AZF01_RS19870 and AZF01_RS15195 and AZF01_RS10395 and AZF01_RS07070 and AZF01_RS21515 and AZF01_RS21985 and AZF01_RS06525 and AZF01_RS19185 and AZF01_RS17335 and AZF01_RS08840 and AZF01_RS16375 and AZF01_RS11510

182. rxn04132
   H2O + 5-Hydroxyisourate => CO2 + H+ + (R)-Allantoin  (cytosol)

183. ATP:5-dehydro-2-deoxy-D-gluconate 6-phosphotransferase
   ATP + DKH <=> ADP + H+ + DKHP  (cytosol)
   Genes: AZF01_RS10495 and AZF01_RS10510

184. FACOAL140(ISO), EC 6.2.1.3
   ATP + CoA + fa1 => PPi + AMP + fa1coa  (cytosol)
   Genes: AZF01_RS22010 and AZF01_RS20090 and AZF01_RS07215 and AZF01_RS14440

185. 4-methyl-trans-pent-2-enoyl-ACP:NAD+ oxidoreductase (A-specific), EC 1.3.1.0
   NADH + H+ + 4-methyl-trans-pent-2-enoyl-ACP => NAD + 4-methyl-pentanoyl-ACP  (cytosol)
   Genes: AZF01_RS01015 and AZF01_RS05025

186. 4-methyl-pentanoyl-ACP:malonyl-[acyl-carrier-protein] C-acyltransferase (decarboxylating), EC 2.3.1.0
   Malonyl-acyl-carrierprotein- + 4-methyl-pentanoyl-ACP => CO2 + ACP + 6-methyl-3-oxo-heptanoyl-ACP  (cytosol)
   Genes: AZF01_RS08645 and AZF01_RS10385 and AZF01_RS08640 and AZF01_RS04830

187. 6-methyl-3-oxo-heptanoyl-ACP:NADP+ oxidoreductase, EC 1.1.1.0
   NADPH + H+ + 6-methyl-3-oxo-heptanoyl-ACP <=> NADP + 6-methyl-3-hydroxy-heptanoyl-ACP  (cytosol)
   Genes: AZF01_RS21830 and AZF01_RS02025 and AZF01_RS11470 and AZF01_RS15185 and AZF01_RS17500 and AZF01_RS16615 and AZF01_RS14445 and AZF01_RS10395 and AZF01_RS15195 and AZF01_RS19870 and AZF01_RS07070 and AZF01_RS21515 and AZF01_RS19185 and AZF01_RS06525 and AZF01_RS21985 and AZF01_RS17335 and AZF01_RS02475 and AZF01_RS08840 and AZF01_RS16375 and AZF01_RS11510

188. 12-methyl-trans-tridec-2-enoyl-ACP:NAD+ oxidoreductase (A-specific), EC 1.3.1.0
   NADH + H+ + 12-methyl-trans-tridec-2-enoyl-ACP => NAD + 12-methyl-tridecanoyl-ACP  (cytosol)
   Genes: AZF01_RS01015 and AZF01_RS05025

189. 12-methyl-tridecanoyl-ACP:malonyl-[acyl-carrier-protein] C-acyltransferase (decarboxylating), EC 2.3.1.0
   Malonyl-acyl-carrierprotein- + 12-methyl-tridecanoyl-ACP => CO2 + ACP + 14-methyl-3-oxo-pentadecanoyl-ACP  (cytosol)
   Genes: AZF01_RS08645 and AZF01_RS10385 and AZF01_RS08640 and AZF01_RS04830

190. 14-methyl-3-oxo-pentadecanoyl-ACP:NADP+ oxidoreductase, EC 1.1.1.0
   NADPH + H+ + 14-methyl-3-oxo-pentadecanoyl-ACP <=> NADP + 14-methyl-3-hydroxy-pentadecanoyl-ACP  (cytosol)
   Genes: AZF01_RS21830 and AZF01_RS02025 and AZF01_RS11470 and AZF01_RS15185 and AZF01_RS17500 and AZF01_RS16615 and AZF01_RS14445 and AZF01_RS10395 and AZF01_RS15195 and AZF01_RS19870 and AZF01_RS07070 and AZF01_RS21515 and AZF01_RS19185 and AZF01_RS06525 and AZF01_RS21985 and AZF01_RS17335 and AZF01_RS02475 and AZF01_RS08840 and AZF01_RS16375 and AZF01_RS11510

191. Glycerone phosphate phosphohydrolase (alkaline optimum), EC 3.1.3.1, 3.1.3.2
   H2O + Glycerone-phosphate => Phosphate + Glycerone  (cytosol)
   Genes: AZF01_RS10105 and AZF01_RS14890 and AZF01_RS00800

192. glycerol-3-phosphate: acyl-coa acyltransferase (16:0), EC 2.3.1.15
   H+ + Glycerol-3-phosphate + Palmitoyl-CoA => CoA + 1-hexadecanoyl-sn-glycerol 3-phosphate  (cytosol)
   Genes: AZF01_RS04825 and AZF01_RS13790

193. palmitoyl-1-acylglycerol-3-phosphate O-acyltransferase, EC 2.3.1.51
   Palmitoyl-CoA + 1-hexadecanoyl-sn-glycerol 3-phosphate => CoA + 1,2-dihexadecanoyl-sn-glycerol 3-phosphate  (cytosol)
   Genes: AZF01_RS01400 and AZF01_RS12650

194. 4a-hydroxytetrahydrobiopterin hydro-lyase, EC 4.2.1.96
   4a-Hydroxytetrahydrobiopterin <=> H2O + Dihydrobiopterin  (cytosol)
   Genes: AZF01_RS15620

195. FACOAL170(ISO), EC 6.2.1.3
   ATP + CoA + fa11 => PPi + AMP + fa11coa  (cytosol)
   Genes: AZF01_RS14440 and AZF01_RS20090 and AZF01_RS07215 and AZF01_RS22010

196. FACOAL150(ISO), EC 6.2.1.3
   ATP + CoA + fa3 => PPi + AMP + fa3coa  (cytosol)
   Genes: AZF01_RS14440 and AZF01_RS20090 and AZF01_RS07215 and AZF01_RS22010

197. Dihydrolipoamide:NAD+ oxidoreductase, EC 1.8.1.4
   NAD + Dihydrolipoamide <=> NADH + H+ + Lipoamide  (cytosol)
   Genes: AZF01_RS04180 or AZF01_RS10030

198. 8-methyl-trans-non-2-enoyl-ACP:NAD+ oxidoreductase (A-specific), EC 1.3.1.0
   NADH + H+ + 8-methyl-trans-non-2-enoyl-ACP => NAD + 8-methyl-nonanoyl-ACP  (cytosol)
   Genes: AZF01_RS01015 and AZF01_RS05025

199. 8-methyl-nonanoyl-ACP:malonyl-[acyl-carrier-protein] C-acyltransferase (decarboxylating), EC 2.3.1.0
   Malonyl-acyl-carrierprotein- + 8-methyl-nonanoyl-ACP => CO2 + ACP + 10-methyl-3-oxo-undecanoyl-ACP  (cytosol)
   Genes: AZF01_RS08645 and AZF01_RS10385 and AZF01_RS08640 and AZF01_RS04830

200. 10-methyl-3-oxo-undecanoyl-ACP:NADP+ oxidoreductase, EC 1.1.1.0
   NADPH + H+ + 10-methyl-3-oxo-undecanoyl-ACP <=> NADP + 10-methyl-3-hydroxy-undecanoyl-ACP  (cytosol)
   Genes: AZF01_RS02025 and AZF01_RS21830 and AZF01_RS15185 and AZF01_RS11470 and AZF01_RS16615 and AZF01_RS02475 and AZF01_RS14445 and AZF01_RS17500 and AZF01_RS19870 and AZF01_RS15195 and AZF01_RS10395 and AZF01_RS07070 and AZF01_RS21515 and AZF01_RS21985 and AZF01_RS06525 and AZF01_RS19185 and AZF01_RS17335 and AZF01_RS08840 and AZF01_RS16375 and AZF01_RS11510

201. 1,4-alpha-glucan-branching enzyme
   Phosphate + Glycogen <=> Glucose-1-phosphate + glycogen(n-1)  (cytosol)
   Genes: AZF01_RS05490

202. rxn04133
   H2O + 5-Hydroxyisourate => CO2 + H+ + Allantoin  (cytosol)

203. Allantoin amidohydrolase, EC 3.5.2.5
   H2O + Allantoin <=> Allantoate  (cytosol)
   Genes: AZF01_RS07080 and AZF01_RS19305

204. Nomega,Nomega'-dimethyl-L-arginine dimethylamidohydrolase, EC 3.5.3.18
   H2O + NG,NG-Dimethyl-L-arginine => Citrulline + (CH3)2NH  (cytosol)
   Genes: AZF01_RS00990

205. Acetamide amidohydrolase, EC 3.5.1.4
   H2O + Acetamide => NH3 + Acetate  (cytosol)
   Genes: AZF01_RS18775

206. protein-dithiol:NADP+ oxidoreductase, EC 1.8.1.8
   NADP + Protein dithiol <=> NADPH + H+ + Protein disulfide  (cytosol)
   Genes: AZF01_RS22445

207. Cystathionine L-homocysteine-lyase (deaminating), EC 4.4.1.8
   H2O + Cystathionine => NH3 + Pyruvate + Homocysteine  (cytosol)
   Genes: AZF01_RS11895 or AZF01_RS07065

208. 2-Acetolactate pyruvate-lyase (carboxylating), EC 2.2.1.6
   TPP + ALCTT <=> Pyruvate + 2-Hydroxyethyl-ThPP  (cytosol)
   Genes: AZF01_RS08175 and AZF01_RS08180 and AZF01_RS17485

209. (S)-2-Aceto-2-hydroxybutanoate pyruvate-lyase (carboxylating), EC 2.2.1.6
   2-Oxobutyrate + 2-Hydroxyethyl-ThPP <=> TPP + 2-Aceto-2-hydroxybutanoate  (cytosol)
   Genes: AZF01_RS08175 and AZF01_RS08180 and AZF01_RS17485

210. trans-Octodec-2-enoyl-ACP:NAD+ oxidoreductase (A-specific), EC 1.3.1.0
   NADH + H+ + trans-Octodec-2-enoyl-ACP => NAD + Octodecanoyl-ACP  (cytosol)
   Genes: AZF01_RS01015 and AZF01_RS05025

211. 2-Methylpropanoyl-CoA:oxygen 2,3-oxidoreductase, EC 1.3.99.2
   O2 + 2 Isobutyryl-CoA => 2 H2O + 2 Methacrylyl-CoA  (cytosol)
   Genes: AZF01_RS17510 and AZF01_RS17505

212. menaquinone biosynthesis protein-related, EC 2.5.1.64, 4.1.1.71, 4.1.3.-
   2-Oxoglutarate + H+ + Isochorismate => CO2 + Pyruvate + SHCHC  (cytosol)

213. rxn12008, EC 2.5.1.-
   Isopentenyldiphosphate + all-trans-Heptaprenyl diphosphate => PPi + H+ + Farnesylfarnesylgeraniol  (cytosol)

214. S-Adenosyl-L-methionine hydrolase, EC 3.3.1.2
   H+ + 5-Methylthioadenosine + L-Homoserine => H2O + S-Adenosyl-L-methionine  (cytosol)

215. Methyltransferase, EC 2.1.1.-
   S-Adenosyl-L-methionine + Tetrahydropteroyltri-L-glutamate => S-Adenosyl-homocysteine + H+ + 5-Methyltetrahydropteroyltri-L-glutamate  (cytosol)
   Genes: AZF01_RS20645

216. peptide-methionine:thioredoxin-disulfide S-oxidoreductase, EC 1.8.4.12
   H2O + trdox + Peptide-L-methionine <=> trdrd + Peptide-L-methionine (R)-S-oxide  (cytosol)
   Genes: AZF01_RS12295

217. hydrogen peroxide reductase (thioredoxin), EC 1.11.1.-
   H2O2 + trdrd => 2 H2O + trdox  (cytosol)
   Genes: AZF01_RS16625